Tyrosine, Tryptophan, and Phenylalanine Metabolism in Streptococcus macacae NCTC 11558
Subsystem of EMBL GEMs Streptococcus macacae NCTC 11558, a genome-scale metabolic model of Streptococcus macacae NCTC 11558. It holds 19 reactions and 21 genes.
The model file names no subsystems; reactions are grouped by the subsystem or pathway that their identifiers have in BiGG, VMH, KEGG or MetaCyc, so a group may be only a fragment of its pathway.

reaction | equation | compartment | EC | gene rule | PMID
3-deoxy-D-arabino-heptulosonate 7-phosphate synthetase | D-Erythrose 4-phosphate + H2O + Phosphoenolpyruvate => 2-Dehydro-3-deoxy-D-arabino-heptonate 7-phosphate + Phosphate | cytosol | 2.5.1.54 | WP_003080144.1 | -
3-dehydroquinate synthase | 2-Dehydro-3-deoxy-D-arabino-heptonate 7-phosphate => 3-Dehydroquinate + Phosphate | cytosol | 4.2.3.4 | WP_003079043.1 | -
3-dehydroquinate dehydratase, irreversible | 3-Dehydroquinate => 3-Dehydroshikimate + H2O | cytosol | 4.2.1.10 | WP_003078615.1 | -
Shikimate dehydrogenase | 3-Dehydroshikimate + H+ + NADPH <=> NADP+ + Shikimate | cytosol | 1.1.1.282 | WP_003081463.1 | -
Shikimate kinase | ATP + Shikimate => ADP + H+ + Shikimate 5-phosphate | cytosol | 2.7.1.71 | WP_003080393.1 | -
3-phosphoshikimate 1-carboxyvinyltransferase | Phosphoenolpyruvate + Shikimate 5-phosphate <=> 5-O-(1-Carboxyvinyl)-3-phosphoshikimate + Phosphate | cytosol | 2.5.1.19 | WP_003081674.1 | -
Chorismate synthase | 5-O-(1-Carboxyvinyl)-3-phosphoshikimate => Chorismate + Phosphate | cytosol | 4.2.3.5 | WP_003081845.1 | -
Anthranilate synthase | Chorismate + L-Glutamine => Anthranilate + L-Glutamate + H+ + Pyruvate | cytosol | 4.1.3.27 | WP_003080173.1 or (WP_003080311.1 and WP_003081634.1) | -
Anthranilate phosphoribosyltransferase | Anthranilate + 5-Phospho-alpha-D-ribose 1-diphosphate => Diphosphate + N-(5-Phospho-D-ribosyl)anthranilate | cytosol | 2.4.2.18 | WP_040841821.1 | -
Phosphoribosylanthranilate isomerase (irreversible) | N-(5-Phospho-D-ribosyl)anthranilate => 1-(2-Carboxyphenylamino)-1-deoxy-D-ribulose 5-phosphate | cytosol | 5.3.1.24 | WP_003079137.1 or WP_003081519.1 | -
Indole-3-glycerol-phosphate synthase | 1-(2-Carboxyphenylamino)-1-deoxy-D-ribulose 5-phosphate + H+ => C'-(3-Indolyl)-glycerol 3-phosphate + CO2 + H2O | cytosol | 4.1.1.48 | WP_003081519.1 | -
Tryptophan synthase (indoleglycerol phosphate) | C'-(3-Indolyl)-glycerol 3-phosphate + L-Serine => Glyceraldehyde 3-phosphate + H2O + L-Tryptophan | cytosol | 4.2.1.20 | WP_003081533.1 and WP_003081730.1 | -
Tryptophan synthase (indoleglycerol phosphate) | C'-(3-Indolyl)-glycerol 3-phosphate => Glyceraldehyde 3-phosphate + Indole | cytosol | 4.2.1.20 | WP_003081730.1 | -
Tryptophan synthase (indole) | Indole + L-Serine => H2O + L-Tryptophan | cytosol | 4.2.1.20 | WP_003081533.1 | -
Phenylalanine transaminase | 2-Oxoglutarate + L-Phenylalanine <=> L-Glutamate + Phenylpyruvate | cytosol | 2.6.1.9 | WP_003078916.1 or WP_003079839.1 or WP_003081141.1 | -
Tyrosine transaminase | 2-Oxoglutarate + L-Tyrosine <=> 3-(4-Hydroxyphenyl)pyruvate + L-Glutamate | cytosol | 2.6.1.1, 2.6.1.5, 2.6.1.57 | WP_003078916.1 or WP_003079839.1 or WP_003081141.1 | -
Chorismate mutase | Chorismate => Prephenate | cytosol | 5.4.99.5 | WP_003079736.1 | -
Prephenate dehydrogenase | NAD+ + Prephenate => 3-(4-Hydroxyphenyl)pyruvate + CO2 + NADH | cytosol | 1.3.1.12 | WP_003079662.1 or WP_003081674.1 | -
Prephenate dehydratase | H+ + Prephenate => CO2 + H2O + Phenylpyruvate | cytosol | 4.2.1.91 | WP_003079736.1 or WP_003082225.1 | -

Genes: WP_040841821.1, WP_003080173.1, WP_003080311.1, WP_003081634.1, WP_003079736.1, WP_003081845.1, WP_003080144.1, WP_003079043.1, WP_003078615.1, WP_003081519.1, WP_003078916.1, WP_003079839.1, WP_003081141.1, WP_003079662.1, WP_003081674.1, WP_003082225.1, WP_003079137.1, WP_003081463.1, WP_003080393.1, WP_003081533.1, WP_003081730.1